AMP biosynthesis via de novo pathway in Cesiribacter andamanensis AMV16

Class: Purine metabolism. Proteins placed by automatic annotation (unreviewed entries).

Sub-pathway: AMP from IMP
Step 1 of 2: adenylosuccinate synthase (EC 6.3.4.4). Genes: purA (ADICEAN_01472, M7N3X5)
  IMP + L-aspartate + GTP = N(6)-(1,2-dicarboxyethyl)-AMP + GDP + phosphate + 2 H(+) [RHEA:15753]
